L-leucine biosynthesis in Aureobasidium namibiae CBS 147.97

Class: Amino-acid biosynthesis. Proteins placed by automatic annotation (unreviewed entries).

Sub-pathway: L-leucine from 3-methyl-2-oxobutanoate
Step 2 of 4: 3-isopropylmalate dehydratase (EC 4.2.1.33). Genes: M436DRAFT_65523 (A0A074X9U0)
  (2R,3S)-3-isopropylmalate = (2S)-2-isopropylmalate [RHEA:32287]
Step 3 of 4: 3-isopropylmalate dehydrogenase (EC 1.1.1.85). Genes: M436DRAFT_58373 (A0A074WF18)
  (2R,3S)-3-isopropylmalate + NAD(+) = 4-methyl-2-oxopentanoate + CO2 + NADH [RHEA:32271]
